Pathway: Galactose metabolism - Cetorhinus maximus (basking shark)
KEGG pathway cmam00052
Organism: Cetorhinus maximus (basking shark)
Genes are placed on KEGG's reference pathway by orthology. The organism may not use every step.
Only part of this genome's gene assignments is listed here.
Class: Metabolism > Carbohydrate metabolism

Reactions:
  UDP-alpha-D-galactose <=> UDP-glucose. UDP-glucose <=> UDP-alpha-D-galactose (R00291, EC 5.1.3.2). Catalysed by UDP-glucose 4-epimerase: gale (144695938).
  alpha-D-Glucose <=> alpha-D-Glucose 6-phosphate. ATP + alpha-D-Glucose <=> ADP + alpha-D-Glucose 6-phosphate (R01786, EC 2.7.1.1). Catalysed by hexokinase: LOC144694979 (144694979), hk1 (144694989).
  D-Glucose 1-phosphate <=> alpha-D-Glucose 6-phosphate (R00959, EC 5.4.2.2). Catalysed by phosphoglucomutase: pgm1 (144692447).
